One subsystem of EMBL GEMs Elioraea tepidiphila DSM 17972, a genome-scale metabolic model of Elioraea tepidiphila DSM 17972: 3 reactions.
The model file names no subsystems; reactions are grouped by the subsystem or pathway that their identifiers have in BiGG, VMH, KEGG or MetaCyc, so a group may be only a fragment of its pathway.

1. FMN dependent monooxygenase  hexanesulfonate
   O2 + Flavin mononucleotide reduced + Hexanesulfonate -> FMN + H+ + H2O + Sulfite + Hexanal  (cytosol)

2. Sulfite reductase  NADPH2, EC 1.8.1.2
   4 H+ + 3 NADPH + Sulfite -> 3 H2O + Hydrogen sulfide + 3 NADP+  (cytosol)

3. FMN dependent monooxygenase  taurine
   O2 + Taurine + Flavin mononucleotide reduced -> FMN + H+ + H2O + Sulfite + Aminoacetaldehyde  (cytosol)

Subsystem: Phosphate and sulfur